Menaquinone biosynthesis in Sulfurospirillum diekertiae

Class: Quinol/quinone metabolism. Proteins placed by automatic annotation (unreviewed entries).

Sub-pathway: menaquinol from 1,4-dihydroxy-2-naphthoate
Step 1 of 2: 1,4-dihydroxy-2-naphthoate polyprenyltransferase (EC 2.5.1.74). Genes: menA (Sdiek1_0853, A0A1Y0HJ89)
  an all-trans-polyprenyl diphosphate + 1,4-dihydroxy-2-naphthoate + H(+) = a 2-demethylmenaquinol + CO2 + diphosphate [RHEA:26478]
Step 2 of 2: demethylmenaquinone methyltransferase (EC 2.1.1.163). Genes: menG (Sdiek1_0323, A0A1Y0HIT3)
  a 2-demethylmenaquinol + S-adenosyl-L-methionine = a menaquinol + S-adenosyl-L-homocysteine + H(+) [RHEA:42640]

Not placed at a step:
Member: aminodeoxyfutalosine synthase (EC 2.5.1.120). Genes: mqnE (Sdiek1_2175, A0A1Y0HMK0)
  3-[(1-carboxyvinyl)-oxy]benzoate + S-adenosyl-L-methionine + H2O = 6-amino-6-deoxyfutalosine + hydrogencarbonate + L-methionine + H(+) [RHEA:33075]
Member: cyclic dehypoxanthinyl futalosine synthase (EC 1.21.98.1). Genes: mqnC (Sdiek1_1183, A0A1Y0HJQ3)
  dehypoxanthine futalosine + S-adenosyl-L-methionine = cyclic dehypoxanthinylfutalosinate + 5'-deoxyadenosine + L-methionine + H(+) [RHEA:33083]
Member: 5,8-dihydroxy-2-naphthoate synthase (EC 4.1.99.29). Genes: mqnD (Sdiek1_2919, A0A1Y0HPP4)
  cyclic dehypoxanthinylfutalosinate = 1,4-dihydroxy-6-naphthoate + dihydroxyacetone [RHEA:33087]
Other members. Genes: Sdiek1_2879 (A0A1Y0HPK5)
